Gluconeogenesis in Paecilomyces variotii No. 5

Class: Carbohydrate biosynthesis. Proteins placed by automatic annotation (unreviewed entries).

Member: pyruvate, water dikinase (EC 2.7.9.2). Genes: PVAR5_1430 (V5F9J0)
  pyruvate + ATP + H2O = phosphoenolpyruvate + AMP + phosphate + 2 H(+) [RHEA:11364]
Member: triose-phosphate isomerase (EC 5.3.1.1). Genes: PVAR5_1810 (V5FMR1), PVAR5_2448 (V5FVT7)
  D-glyceraldehyde 3-phosphate = dihydroxyacetone phosphate [RHEA:18585]
Member: phosphoenolpyruvate carboxykinase (ATP) (EC 4.1.1.49). Genes: PVAR5_6225 (V5G9H8)
  oxaloacetate + ATP = phosphoenolpyruvate + ADP + CO2 [RHEA:18617]
Member: pyruvate carboxylase (EC 6.4.1.1). Genes: PVAR5_5077 (V5FWI7)
  hydrogencarbonate + pyruvate + ATP = oxaloacetate + ADP + phosphate + H(+) [RHEA:20844]
